One subsystem of 2838238.5 (emmamglass/PATHGENN), a genome-scale metabolic model of Leptospira sp. mild_001: 5 reactions and 6 genes.
The model file names no subsystems; reactions are grouped by the subsystem or pathway that their identifiers have in BiGG, VMH, KEGG or MetaCyc, so a group may be only a fragment of its pathway.
Gene identifiers with a prefix, such as lil:LA_0229, appear to be sequence matches in KEGG and can belong to other species.

- Inositol 1-phosphate + H2O → L-Inositol + Phosphate in the cytosol. 1D-myo-Inositol 1-phosphate phosphohydrolase (EC 3.1.3.25), encoded by lil:LA_0229 or lis:LIL_11746 or lil:LA_0033.
- Inositol 4-phosphate + H2O → Phosphate + L-Inositol in the cytosol. 1D-myo-Inositol 4-phosphate phosphohydrolase (EC 3.1.3.25), encoded by lil:LA_0229 or lis:LIL_11746 or lil:LA_0033.
- Phytate + H2O ⇌ Inositol 1,2,4,5,6-pentakisphosphate + Phosphate in the cytosol. Myo-Inositol-Hexaphosphate 3-Phosphohydrolase (EC 3.1.3.62, 3.1.3.8), encoded by arth:C3B78_09960.
- scyllo-Inositol + NAD ⇌ 2-Inosose + NADH + H+ in the cytosol. Scyllo-Inositol:Nad+ Oxidoreductase (EC 1.1.1.-, 1.1.1.370), encoded by thf:MA03_04635.
- NADP + scyllo-Inositol ⇌ NADPH + H+ + 2-Inosose in the cytosol. scyllo-inositol:NADP+ oxidoreductase (EC 1.1.1.-, 1.1.1.371), encoded by pel:SAR11G3_00092.

Genes: lil:LA_0229, lis:LIL_11746, lil:LA_0033, arth:C3B78_09960, thf:MA03_04635, pel:SAR11G3_00092

Subsystem: Inositol phosphate metabolism